Hexose metabolism in Vigna angularis var. angularis

Class: Carbohydrate metabolism. Proteins placed by automatic annotation (unreviewed entries).

Member: aldose 1-epimerase (EC 5.1.3.3). Genes: Vigan.04G052600 (VIGAN_04052600, A0A0S3RRX4), Vigan.11G040700 (VIGAN_11040700, A0A0S3T8G0), Vigan.11G225100 (VIGAN_11225100, A0A0S3TCJ9)
  alpha-D-glucose = beta-D-glucose [RHEA:10264]
Member: hexokinase (EC 2.7.1.1). Genes: Vigan.01G031800 (VIGAN_01031800, A0A0S3QX11)
  a D-hexose + ATP = a D-hexose 6-phosphate + ADP + H(+) [RHEA:22740]
  D-fructose + ATP = D-fructose 6-phosphate + ADP + H(+) [RHEA:16125]
Other members. Genes: Vigan.01G363900 (VIGAN_01363900, A0A0S3R583), Vigan.03G291400 (VIGAN_03291400, A0A0S3RQJ0), Vigan.06G246800 (VIGAN_06246800, A0A0S3SE98), Vigan.09G212500 (VIGAN_09212500, A0A0S3T0N0), Vigan.10G226900 (VIGAN_10226900, A0A0S3T649), Vigan.11G253700 (VIGAN_11253700, A0A0S3TCZ8)
